Organism: Populus trichocarpa. PlantSEED functional roles with their genes and reactions; genes were assigned by protein similarity to curated Arabidopsis enzymes.

UDP-sulfoquinovose synthase (EC 3.13.1.1)
  genes: Potri.006G228000
  H2O + UDP-6-sulfoquinovose => UDP-glucose + Sulfite
Omega-6 fatty acid desaturase (EC 1.14.19.-)
  genes: Potri.006G185400, Potri.006G192000, Potri.016G046200, Potri.018G107700
  O2 + Donor-H2 + Oleoyl-groups <=> 2 H2O + Acceptor + Linoleoyl-groups
  1-(9Z-octadecenoyl)-2-(7Z,10Z-hexadecadienoyl)-3-O-beta-D-galactosyl-sn-glycerol <=> 2 H+ + 1-(9Z,12Z-octadecadienoyl)-2-(7Z,10Z-hexadecadienoyl)-3-O-beta-D-galactosyl-sn-glycerol
  1-(9Z,12Z,15Z-octadecatrienoyl)-2-(7Z-hexadecenoyl)-3-O-beta-D-galactosyl-sn-glycerol <=> 2 H+ + 1-(9Z,12Z,15Z-octadecatrienoyl)-2-(7Z,10Z-hexadecadienoyl)-3-O-beta-D-galactosyl-sn-glycerol
  1-(9Z-octadecenoyl)-2-(7Z,10Z,13Z-hexadecatrienoyl)-3-O-beta-D-galactosyl-sn-glycerol <=> 2 H+ + 1-(9Z,12Z-octadecadienoyl)-2-(7Z,10Z,13Z-hexadecatrienoyl)-3-O-beta-D-galactosyl-sn-glycerol
  1-18:1-2-16:0-digalactosyldiacylglycerol <=> 2 H+ + 1-18:2-2-16:0-digalactosyldiacylglycerol
  1-(9Z-octadecenoyl)-2-(7Z-hexadecenoyl)-3-O-beta-D-galactosyl-sn-glycerol, <=> 2 H+ + 1-(9Z,12Z-octadecadienoyl)-2-(7Z-hexadecenoyl)-3-O-beta-D-galactosyl-sn-glycerol
  1-(9Z-octadecenoyl)-2-(7Z-hexadecenoyl)-3-O-beta-D-galactosyl-sn-glycerol, <=> 2 H+ + 1-(9Z-octadecenoyl)-2-(7Z,10Z-hexadecadienoyl)-3-O-beta-D-galactosyl-sn-glycerol
  1-(9Z-octadecenoyl)-2-(3E-hexadecenoyl)-sn-glycero-3-phospho-(1'-sn-glycerol) <=> 2 H+ + 1-(9Z,12Z-octadecadienoyl)-2-(3E-hexadecenoyl)-sn-glycero-3-phospho-(1'-sn-glycerol)
  1-(9Z,12Z-octadecadienoyl)-2-(7Z-hexadecenoyl)-3-O-beta-D-galactosyl-sn-glycerol <=> 2 H+ + 1-(9Z,12Z-octadecadienoyl)-2-(7Z,10Z-hexadecadienoyl)-3-O-beta-D-galactosyl-sn-glycerol
  1-(9Z-octadecenoyl)-2-hexadecanoyl-3-O-beta-D-galactosyl-sn-glycerol <=> 2 H+ + 1-(9Z,12Z-octadecadienoyl)-2-hexadecanoyl-3-O-beta-D-galactosyl-sn-glycerol
  1-18:1-2-16:0-phosphatidylglycerol <=> 2 H+ + 1-(9Z,12Z-octadecadienoyl)-2-hexadecanoyl-sn-glycero-3-phospho-(1'-sn-glycerol)
Omega-3 fatty acid desaturase (EC 1.14.19.-)
  genes: Potri.001G252900, Potri.008G069600, Potri.010G187800
  1,2-(9Z,12Z-octadecadienoyl)-3-O-beta-D-galactosyl-sn-glycerol <=> 2 H+ + 1-(9Z,12Z-octadecadienoyl)-2-(9Z,12Z,15Z-octadecatrienoyl)-3-O-beta-D-galactosyl-sn-glycerol
  1-16:0-2-18:2-digalactosyldiacylglycerol <=> 2 H+ + 1-16:0-2-18:3-digalactosyldiacylglycerol
  1-(9Z,12Z-octadecadienoyl)-2-hexadecanoyl-3-O-beta-D-galactosyl-sn-glycerol <=> 2 H+ + 1-(9Z,12Z,15Z-octadecatrienoyl)-2-hexadecanoyl-3-O-beta-D-galactosyl-sn-glycerol
  1-(9Z,12Z-octadecadienoyl)-2-(7Z,10Z-hexadecadienoyl)-3-O-beta-D-galactosyl-sn-glycerol <=> 2 H+ + 1-(9Z,12Z,15Z-octadecatrienoyl)-2-(7Z,10Z-hexadecadienoyl)-3-O-beta-D-galactosyl-sn-glycerol
  1-(9Z,12Z-octadecadienoyl)-2-(9Z,12Z,15Z-octadecatrienoyl)-3-O-beta-D-galactosyl-sn-glycerol <=> 2 H+ + 1,2-(9Z,12Z,15Z-octadecatrienoyl)-3-O-beta-D-galactosyl-sn-glycerol
  1-18:2-2-16:0-digalactosyldiacylglycerol <=> 2 H+ + 1-18:3-2-16:0-digalactosyldiacylglycerol
  1-(9Z,12Z-octadecenoyl)-2-(9Z,12Z,15Z-octadecatrienoyl)-3-O-[alpha-D-galactosyl-(1->6)-O-beta-D-galactosyl]-sn-glycerol <=> 2 H+ + 1,2-(9Z,12Z,15Z-octadecatrienoyl)-3-O-[alpha-D-galactosyl-(1->6)-O-beta-D-galactosyl]-sn-glycerol
  1,2-(9Z,12Z-octadecadienoyl)-3-O-[alpha-D-galactosyl-(1->6)-O-beta-D-galactosyl]-sn-glycerol <=> 2 H+ + 1-18:3-2-18:2-digalactosyldiacylglycerol
  1-(9Z,12Z-octadecadienoyl)-2-(7Z-hexadecenoyl)-3-O-beta-D-galactosyl-sn-glycerol <=> 2 H+ + 1-(9Z,12Z,15Z-octadecatrienoyl)-2-(7Z-hexadecenoyl)-3-O-beta-D-galactosyl-sn-glycerol
  1,2-(9Z,12Z-octadecadienoyl)-3-O-[alpha-D-galactosyl-(1->6)-O-beta-D-galactosyl]-sn-glycerol <=> 2 H+ + 1-(9Z,12Z-octadecenoyl)-2-(9Z,12Z,15Z-octadecatrienoyl)-3-O-[alpha-D-galactosyl-(1->6)-O-beta-D-galactosyl]-sn-glycerol
  1-(9Z,12Z-octadecadienoyl)-2-(7Z,10Z-hexadecadienoyl)-3-O-beta-D-galactosyl-sn-glycerol <=> 2 H+ + 1-(9Z,12Z-octadecadienoyl)-2-(7Z,10Z,13Z-hexadecatrienoyl)-3-O-beta-D-galactosyl-sn-glycerol
  1-(9Z,12Z-octadecadienoyl)-2-hexadecanoyl-sn-glycero-3-phospho-(1'-sn-glycerol) <=> 2 H+ + 1-(9Z,12Z,15Z-octadecatrienoyl)-2-hexadecanoyl-sn-glycero-3-phospho-(1'-sn-glycerol)
  1-(9Z,12Z,15Z-octadecatrienoyl)-2-(7Z,10Z-hexadecadienoyl)-3-O-beta-D-galactosyl-sn-glycerol <=> 2 H+ + 1-(9Z,12Z,15Z-octadecatrienoyl)-2-(7Z,10Z,13Z-hexadecatrienoyl)-3-O-beta-D-galactosyl-sn-glycerol
  1-(9Z,12Z-octadecadienoyl)-2-(3E-hexadecenoyl)-sn-glycero-3-phospho-(1'-sn-glycerol) <=> 2 H+ + 1-(9Z,12Z,15Z-octadecatrienoyl)-2-(3E-hexadecenoyl)-sn-glycero-3-phospho-(1'-sn-glycerol)
  1,2-(9Z,12Z-octadecadienoyl)-3-O-beta-D-galactosyl-sn-glycerol <=> 2 H+ + 1-18:3-2-18:2-monogalactosyldiacylglycerol
  1-18:3-2-18:2-monogalactosyldiacylglycerol <=> 2 H+ + 1,2-(9Z,12Z,15Z-octadecatrienoyl)-3-O-beta-D-galactosyl-sn-glycerol
  1-(9Z-octadecenoyl)-2-(7Z,10Z-hexadecadienoyl)-3-O-beta-D-galactosyl-sn-glycerol <=> 2 H+ + 1-(9Z-octadecenoyl)-2-(7Z,10Z,13Z-hexadecatrienoyl)-3-O-beta-D-galactosyl-sn-glycerol
  1-18:3-2-18:2-digalactosyldiacylglycerol <=> 2 H+ + 1,2-(9Z,12Z,15Z-octadecatrienoyl)-3-O-[alpha-D-galactosyl-(1->6)-O-beta-D-galactosyl]-sn-glycerol
  1-(9Z,12Z-octadecadienoyl)-2-(7Z,10Z,13Z-hexadecatrienoyl)-3-O-beta-D-galactosyl-sn-glycerol <=> 2 H+ + 1-(9Z,12Z,15Z-octadecatrienoyl)-2-(7Z,10Z,13Z-hexadecatrienoyl)-3-O-beta-D-galactosyl-sn-glycerol
Palmitoyl-monogalactosyldiacylglycerol delta-7 desaturase (EC 1.14.19.-)
  genes: Potri.011G151700, Potri.011G151800, Potri.011G152100
  1-(9Z,12Z-octadecadienoyl)-2-hexadecanoyl-3-O-beta-D-galactosyl-sn-glycerol <=> 2 H+ + 1-(9Z,12Z-octadecadienoyl)-2-(7Z-hexadecenoyl)-3-O-beta-D-galactosyl-sn-glycerol
  1-(9Z,12Z,15Z-octadecatrienoyl)-2-hexadecanoyl-3-O-beta-D-galactosyl-sn-glycerol <=> 2 H+ + 1-(9Z,12Z,15Z-octadecatrienoyl)-2-(7Z-hexadecenoyl)-3-O-beta-D-galactosyl-sn-glycerol
  1-(9Z-octadecenoyl)-2-hexadecanoyl-3-O-beta-D-galactosyl-sn-glycerol <=> 2 H+ + 1-(9Z-octadecenoyl)-2-(7Z-hexadecenoyl)-3-O-beta-D-galactosyl-sn-glycerol,
Digalactosyldiacylglycerol synthase (EC 2.4.1.241)
  genes: Potri.006G203200, Potri.014G079400, Potri.016G070200
  1-(9Z,12Z-octadecadienoyl)-2-hexadecanoyl-3-O-beta-D-galactosyl-sn-glycerol + UDP-D-galactopyranose <=> UDP + H+ + 1-18:2-2-16:0-digalactosyldiacylglycerol
  1-(9Z-octadecenoyl)-2-hexadecanoyl-3-O-beta-D-galactosyl-sn-glycerol + UDP-D-galactopyranose <=> UDP + H+ + 1-18:1-2-16:0-digalactosyldiacylglycerol
  1-(9Z,12Z,15Z-octadecatrienoyl)-2-hexadecanoyl-3-O-beta-D-galactosyl-sn-glycerol + UDP-D-galactopyranose <=> UDP + H+ + 1-18:3-2-16:0-digalactosyldiacylglycerol
Monogalactosyldiacylglycerol synthase (EC 2.4.1.46)
  genes: Potri.006G063300, Potri.006G266500, Potri.018G016600, Potri.018G123000
  UDP-galactose + 1,2-Diacyl-sn-glycerol <=> UDP + H+ + D-Galactosyl-12-diacyl-glycerols
UDP-sulfoquinovose:DAG sulfoquinovosyltransferase (EC 2.4.1.-)
  genes: Potri.006G097600, Potri.016G112600
  UDP-6-sulfoquinovose + 1,2-Diacyl-sn-glycerol <=> UDP + H+ + SULFOQUINOVOSYLDIACYLGLYCEROL

PlantSEED subsystem: Glycosylglycerides biosynthesis.
Class: Lipids
MetaCyc pathways covered: galactolipid biosynthesis I; glycolipid desaturation; sulfoquinovosyl diacylglycerol biosynthesis